1D-myo-inositol hexakisphosphate biosynthesis III (Spirodela polyrrhiza)

Organism: Chromochloris zofingiensis
Source: CzofingiensisCyc enzyme list, placed on PMN pathways by enzyme name (computationally predicted pathway/genome database)

Reactions in order:
1. D-glucopyranose 6-phosphate => 1D-myo-inositol 3-monophosphate (EC 5.5.1.4; MYO-INOSITOL-1-PHOSPHATE-SYNTHASE-RXN)
   enzyme: inositol-3-phosphate synthase, encoded by Cz01g18130
2. myo-inositol + ATP => H+ + 1D-myo-inositol 3-monophosphate + ADP (EC 2.7.1.64; MYO-INOSITOL-1-KINASE-RXN)
   enzyme: myo-inositol 3-kinase, encoded by Cz09g08260
3. 1D-myo-inositol 3-monophosphate + ATP => H+ + D-myo-inositol (3,4)-bisphosphate + ADP (RXN-7202)
   no enzyme is linked to this step in the database
   follows step 1
4. D-myo-inositol (3,4)-bisphosphate + ATP => H+ + D-myo-inositol (3,4,6)-trisphosphate + ADP (RXN-7203)
   no enzyme is linked to this step in the database
5. D-myo-inositol (3,4,6)-trisphosphate + ATP => H+ + D-myo-inositol (3,4,5,6)-tetrakisphosphate + ADP (RXN-7204)
   no enzyme is linked to this step in the database
6. D-myo-inositol (3,4,5,6)-tetrakisphosphate + ATP => H+ + D-myo-inositol 1,3,4,5,6-pentakisphosphate + ADP (EC 2.7.1.134; 2.7.1.134-RXN)
   enzyme: inositol-tetrakisphosphate 1-kinase, encoded by Cz07g21010, Cz17g16150, Cz19g02100
7. ATP + D-myo-inositol 1,3,4,5,6-pentakisphosphate => ADP + phytate + H+ (EC 2.7.1.158; RXN-7163)
   enzyme: inositol-1,3,4,5,6-pentakisphosphate 2-kinase, encoded by Cz09g15110

Genes (6): Cz01g18130, Cz09g08260, Cz07g21010, Cz17g16150, Cz19g02100, Cz09g15110

Identifier: PWY-4661
Synonyms: lipid-independent phytic acid biosynthesis; lipid-independent InsP6 biosynthesis; lipid-independent phytate biosynthesis; hexakisphosphate biosynthesis (lipid-independent); phytate biosynthesis
Pathway class: Phytate Biosynthesis
Linked pathways: myo-inositol -> myo-inositol biosynthesis
Evidence in the reference record: computational

Summary (from the reference record of this pathway):
General Information: Phytate (phytic acid) is the most abundant myo-inositol phosphate (hexakisphosphate) in plant cells. Phytate serves as a storage form of myo-inositol, phosphate and mineral nutrients for utilization during seed germination and seedling growth. It is deposited within single-membrane storage organelles referred to as protein bodies and is usually present as mixed complexes with minerals (K+, Mg2+, Ca2+, Fe2+, Zn2+) known as phytin [PMID 11590064, 8744268]. Up to 80% of the total seed phosphorus is stored in phytin [PMID 15700415]. Although phytate is found in large quantities in seeds, it is also present in other plant tissues and organs such as pollen, roots, tuber and turions (for review see [PMID 14568069]). The potential of phytate to form very stable complexes with mineral and proteins confers upon this molecule its notorious antinutritional properties. Humans and monogastric animals lack the hydrolytic phytases in their digestive tract. Therefore, the high concentrations of phytate in food grains and its ability to chelate mineral cations compromise mineral absorption. Undigested phytate in animal waste also contributes to eutrophication and environmental phosphorus pollution [PMID 11590064, 11906835]. Currently, little is known of the biosynthesis of phytate. There appears to be several routes of synthesis: a lipid-dependent route which uses Ins(1,4,5)P3 produced from phosphatidylinositol 4,5-biphosphate hydrolysis by phospholipase C, and a lipid-independent route relying on the phosphorylation of myo-inositol or Ins(3)P. This Pathway in Plants: To date the biosynthesis of phytate following this pathway has only been fully reported in the aquatic monocotyledonous plant Spirodela polyrhiza [PMID 8660287] and differs from that reported in the slime mould Dictyostelium discoideum (which goes via Ins(3,4,5)P3 instead of Ins(3,4,6)P3 in this pathway). The sequence of conversions from Ins(3)P1 to phytate has been evidenced by feeding radiolabeled inositol phosphates to Spirodela polyrhiza. No enzymes are available for this organism. Several enzymes have been characterized in maize where this pathway is likely to occur [PMID 15237968, 12586875, 15918884]. Ins(3)P1 can be obtained from two different routes: the conversion of glucose-6-phosphate or myo-inositol. The first reaction is performed by an Ins(3)P1 synthase (MIPS) [PMID 15237968]. The second reaction is catalyzed by a myo-inositol kinase [PMID 15918884]. The enzymes allowing the conversion of Ins(3)P1 to phytate in this pathway have not been characterized in great detail as yet. However a myo-inositol polyphosphate kinase has been detected in maize which phosphorylates Ins(3,4,5,6)P4. Unfortunately, the exact nature of the kinase activity of this enzyme is not yet know as the reaction product have not been characterized [PMID 12586875].
